Organism: Demequina sediminis NBRC 112286, genome GCF_030296675.1 (Actinomycetota); 6 of 16 orthologous groups of one pathway present.

- RpoA, DNA-directed RNA polymerase, alpha subunit/40 kD subunit (COG0202): QUE44_RS12825 (WP_286215018.1, 328 aa)
- RpoC, DNA-directed RNA polymerase, beta' subunit/160 kD subunit (COG0086): QUE44_RS12645 (WP_286214958.1, 1290 aa)
- RpoD, DNA-directed RNA polymerase, sigma subunit (sigma70/sigma32) (COG0568): QUE44_RS03075 (WP_286215799.1, 449 aa)
- RpoE, DNA-directed RNA polymerase specialized sigma subunit, sigma24 family (COG1595): QUE44_RS00235 (WP_286216784.1, 244 aa), QUE44_RS01185 (WP_286215431.1, 184 aa), QUE44_RS01215 (WP_286215443.1, 185 aa), QUE44_RS01390 (WP_286215467.1, 190 aa), QUE44_RS07660 (WP_286213918.1, 215 aa), QUE44_RS09040 (WP_286214192.1, 181 aa), QUE44_RS11640 (WP_286214723.1, 439 aa), QUE44_RS11855 (WP_286214792.1, 267 aa), QUE44_RS11875 (WP_286214797.1, 190 aa)
- RpoZ, DNA-directed RNA polymerase, subunit K/omega (COG1758): QUE44_RS03745 (WP_286215936.1, 59 aa)
- FliA, DNA-directed RNA polymerase specialized sigma subunit (COG1191): QUE44_RS05930 (WP_286216419.1, 272 aa)
Not found in this genome: RpoB (COG0085), RpoE (COG3343), RpoEps (COG5503), RpoF (COG1460), RpoN (COG1508), RPB5 (COG2012), RPB7 (COG1095), RPB9 (COG1594), RPB11 (COG1761), RPC10 (COG1996)

Pathway or system: RNA polymerase.
